Pathway: Lysine degradation - Cyanobacterium endosymbiont of Rhopalodia gibberula
KEGG pathway cer00310
Organism: Cyanobacterium endosymbiont of Rhopalodia gibberula (Prokaryotes > Bacteria > Cyanobacteriota > unclassified Cyanobacteria)
Derived from the reference map by orthology, which does not show that the pathway is active here.
Class: Metabolism > Amino acid metabolism

Reactions
- 5-Oxopentanoate <=> Glutarate. 5-Oxopentanoate + NAD+ + H2O <=> Glutarate + NADH + H+ (R02401, EC 1.2.1.20). Catalysed by succinate-semialdehyde dehydrogenase / glutarate-semialdehyde dehydrogenase: RGRSB_0212.
- (S)-2-Hydroxyglutarate => 2-Oxoglutarate. (S)-2-Hydroxyglutarate + Quinone <=> 2-Oxoglutarate + Hydroquinone (R12217, EC 1.1.5.13). Catalysed by (S)-2-hydroxyglutarate dehydrogenase: RGRSB_0998.
- Enzyme N6-(dihydrolipoyl)lysine => Enzyme N6-(lipoyl)lysine. Enzyme N6-(dihydrolipoyl)lysine + NAD+ <=> Enzyme N6-(lipoyl)lysine + NADH + H+ (R07618, EC 1.8.1.4). Catalysed by dihydrolipoyl dehydrogenase: lpdA (RGRSB_0376).
